L-serine biosynthesis in Pinus pinaster

Class: Amino-acid biosynthesis. Proteins placed by automatic annotation (unreviewed entries).

Sub-pathway: L-serine from 3-phospho-D-glycerate
Step 1 of 3: phosphoglycerate dehydrogenase (EC 1.1.1.95). Genes: pgdh (G3C901)
  (2R)-3-phosphoglycerate + NAD(+) = 3-phosphooxypyruvate + NADH + H(+) [RHEA:12641]
Step 2 of 3: phosphoserine transaminase (EC 2.6.1.52). Genes: psat (G3C902)
  O-phospho-L-serine + 2-oxoglutarate = 3-phosphooxypyruvate + L-glutamate [RHEA:14329]
  4-(phosphooxy)-L-threonine + 2-oxoglutarate = (R)-3-hydroxy-2-oxo-4-phosphooxybutanoate + L-glutamate [RHEA:16573]
